Bostr.3288s0201 targets
Boechera stricta, PlantRegMap

Method: promoter scan with the factor's binding motif, no further support

Genes with the motif in their promoter (1208):
Bostr.0124s0029, Bostr.0124s0062, Bostr.0124s0066, Bostr.0124s0081, Bostr.0124s0082, Bostr.0124s0085, Bostr.0124s0086, Bostr.0124s0089, Bostr.0124s0110, Bostr.0124s0138, Bostr.0124s0157, Bostr.0124s0165, Bostr.0124s0176, Bostr.0556s0013, Bostr.0556s0020, Bostr.0556s0098, Bostr.0556s0104, Bostr.0556s0116, Bostr.0556s0123, Bostr.0556s0154, Bostr.0556s0169, Bostr.0556s0176, Bostr.0556s0184, Bostr.0556s0197, Bostr.0556s0206,
Bostr.0556s0207, Bostr.0556s0317, Bostr.0556s0380, Bostr.0556s0390, Bostr.0556s0399, Bostr.0556s0414, Bostr.0556s0431, Bostr.0556s0591, Bostr.0556s0668, Bostr.0556s0683, Bostr.0556s0726, Bostr.0556s0787, Bostr.0568s0001, Bostr.0568s0063, Bostr.0568s0073, Bostr.0568s0108, Bostr.0568s0119, Bostr.0568s0131, Bostr.0568s0160, Bostr.0568s0166, Bostr.0568s0176, Bostr.0568s0182, Bostr.0568s0230, Bostr.0568s0250, Bostr.0568s0277,
Bostr.0568s0297, Bostr.0568s0359, Bostr.0568s0364, Bostr.0568s0370, Bostr.0568s0383, Bostr.0568s0453, Bostr.0568s0459, Bostr.0568s0472, Bostr.0568s0474, Bostr.0568s0499, Bostr.0568s0510, Bostr.0568s0518, Bostr.0568s0573, Bostr.0568s0576, Bostr.0597s0009, Bostr.0597s0064, Bostr.0597s0070, Bostr.0597s0135, Bostr.0597s0140, Bostr.0597s0146, Bostr.0597s0189, Bostr.0597s0191, Bostr.0597s0193, Bostr.0597s0194, Bostr.0597s0207,
Bostr.0597s0209, Bostr.0597s0210, Bostr.0697s0018, Bostr.0697s0035, Bostr.0697s0094, Bostr.0697s0140, Bostr.0899s0003, Bostr.10040s0011, Bostr.10040s0098, Bostr.10040s0130, Bostr.10040s0198, Bostr.10040s0245, Bostr.10040s0249, Bostr.10040s0264, Bostr.10040s0276, Bostr.10040s0284, Bostr.10040s0308, Bostr.10040s0323, Bostr.10058s0021, Bostr.10064s0006, Bostr.10064s0033, Bostr.10064s0045, Bostr.10064s0052, Bostr.10089s0006, Bostr.10199s0011,
Bostr.10199s0064, Bostr.10199s0079, Bostr.10199s0110, Bostr.10199s0128, Bostr.10199s0159, Bostr.10273s0009, Bostr.10273s0012, Bostr.10273s0058, Bostr.10273s0071, Bostr.10273s0072, Bostr.10273s0090, Bostr.10273s0103, Bostr.10273s0109, Bostr.10273s0137, Bostr.10273s0138, Bostr.10273s0152, Bostr.10273s0171, Bostr.10273s0175, Bostr.10273s0202, Bostr.10273s0205, Bostr.10273s0206, Bostr.10273s0207, Bostr.10273s0225, Bostr.10273s0263, Bostr.10273s0275,
Bostr.10273s0276, Bostr.10273s0289, Bostr.10273s0313, Bostr.10273s0368, Bostr.10273s0390, Bostr.10273s0467, Bostr.10399s0001, Bostr.1040s0011, Bostr.1040s0055, Bostr.1040s0076, Bostr.10479s0001, Bostr.10689s0006, Bostr.10689s0027, Bostr.10689s0076, Bostr.10689s0120, Bostr.10689s0131, Bostr.10689s0132, Bostr.10689s0134, Bostr.11488s0001, Bostr.11488s0006, Bostr.11568s0045, Bostr.11568s0048, Bostr.11585s0001, Bostr.11793s0068, Bostr.11793s0072,
Bostr.11793s0103, Bostr.11793s0116, Bostr.11793s0119, Bostr.12302s0030, Bostr.12302s0031, Bostr.12302s0032, Bostr.12302s0053, Bostr.12302s0070, Bostr.12302s0071, Bostr.12302s0074, Bostr.12302s0090, Bostr.12302s0124, Bostr.12302s0139, Bostr.12302s0150, Bostr.12302s0152, Bostr.12302s0154, Bostr.12302s0165, Bostr.1234s0001, Bostr.12587s0004, Bostr.12659s0028, Bostr.12659s0073, Bostr.12659s0075, Bostr.12659s0085, Bostr.12659s0093, Bostr.12659s0182,
Bostr.12659s0189, Bostr.12659s0214, Bostr.12659s0257, Bostr.12659s0273, Bostr.12659s0332, Bostr.12659s0346, Bostr.12659s0359, Bostr.12659s0368, Bostr.12659s0384, Bostr.12659s0428, Bostr.13083s0005, Bostr.13083s0013, Bostr.13083s0016, Bostr.13083s0056, Bostr.13083s0068, Bostr.13129s0019, Bostr.13129s0042, Bostr.13129s0061, Bostr.13129s0135, Bostr.13129s0136, Bostr.13129s0137, Bostr.13129s0143, Bostr.13129s0157, Bostr.13129s0177, Bostr.13129s0208,
Bostr.13129s0215, Bostr.13129s0282, Bostr.13129s0322, Bostr.13129s0336, Bostr.13129s0338, Bostr.13129s0339, Bostr.13129s0356, Bostr.13129s0368, Bostr.13129s0371, Bostr.13129s0400, Bostr.13129s0402, Bostr.13158s0004, Bostr.13158s0027, Bostr.13158s0078, Bostr.13158s0125, Bostr.13158s0126, Bostr.13158s0127, Bostr.13158s0224, Bostr.13158s0244, Bostr.13158s0245, Bostr.13158s0287, Bostr.13158s0332, Bostr.13158s0350, Bostr.13158s0355, Bostr.13158s0361,
Bostr.13175s0016, Bostr.13175s0021, Bostr.13175s0033, Bostr.13175s0034, Bostr.13175s0072, Bostr.13208s0004, Bostr.13404s0039, Bostr.13404s0081, Bostr.13671s0003, Bostr.13671s0053, Bostr.13671s0166, Bostr.13671s0176, Bostr.13671s0180, Bostr.13671s0182, Bostr.13671s0183, Bostr.13671s0206, Bostr.13671s0212, Bostr.13671s0246, Bostr.13671s0265, Bostr.13671s0295, Bostr.13671s0303, Bostr.13671s0304, Bostr.13671s0305, Bostr.13671s0306, Bostr.13671s0333,
Bostr.13671s0342, Bostr.13671s0343, Bostr.13671s0346, Bostr.13671s0376, Bostr.13671s0415, Bostr.13839s0002, Bostr.13877s0001, Bostr.14018s0001, Bostr.14419s0020, Bostr.14419s0024, Bostr.14419s0064, Bostr.14419s0070, Bostr.14419s0078, Bostr.14477s0001, Bostr.14547s0001, Bostr.14547s0005, Bostr.14547s0006, Bostr.14547s0023, Bostr.14547s0029, Bostr.1460s0021, Bostr.1460s0040, Bostr.1460s0047, Bostr.1460s0049, Bostr.1460s0060, Bostr.1460s0077,
Bostr.1460s0078, Bostr.1460s0157, Bostr.1460s0171, Bostr.1478s0001, Bostr.15654s0011, Bostr.15654s0012, Bostr.15654s0017, Bostr.15654s0018, Bostr.15654s0034, Bostr.15654s0044, Bostr.15654s0045, Bostr.15654s0092, Bostr.15654s0096, Bostr.15697s0023, Bostr.15697s0030, Bostr.15697s0068, Bostr.15697s0098, Bostr.15697s0113, Bostr.15697s0119, Bostr.15697s0142, Bostr.15697s0170, Bostr.15697s0184, Bostr.15697s0211, Bostr.15697s0257, Bostr.15697s0260,
Bostr.15697s0264, Bostr.15697s0293, Bostr.15697s0306, Bostr.15697s0312, Bostr.15697s0354, Bostr.15697s0374, Bostr.15697s0428, Bostr.15697s0432, Bostr.15697s0437, Bostr.15774s0002, Bostr.15774s0003, Bostr.15774s0052, Bostr.15774s0069, Bostr.15774s0083, Bostr.15774s0126, Bostr.15774s0163, Bostr.15774s0198, Bostr.15774s0200, Bostr.15774s0205, Bostr.15774s0239, Bostr.15774s0279, Bostr.15774s0280, Bostr.15774s0282, Bostr.15774s0284, Bostr.15774s0303,
Bostr.15774s0324, Bostr.15774s0329, Bostr.16335s0052, Bostr.16335s0072, Bostr.16346s0001, Bostr.16457s0001, Bostr.17053s0001, Bostr.17056s0001, Bostr.17091s0001, Bostr.17584s0003, Bostr.17584s0020, Bostr.17584s0022, Bostr.17586s0001, Bostr.1774s0007, Bostr.1774s0010, Bostr.1774s0017, Bostr.17775s0005, Bostr.17775s0022, Bostr.17775s0027, Bostr.17775s0029, Bostr.17775s0032, Bostr.18188s0001, Bostr.18308s0001, Bostr.18351s0017, Bostr.18351s0055,
Bostr.18351s0071, Bostr.18351s0117, Bostr.18351s0139, Bostr.18351s0162, Bostr.18351s0170, Bostr.18351s0223, Bostr.18351s0245, Bostr.18351s0257, Bostr.18351s0270, Bostr.18351s0348, Bostr.18351s0377, Bostr.18351s0379, Bostr.18351s0386, Bostr.18351s0387, Bostr.18351s0407, Bostr.18351s0411, Bostr.18351s0437, Bostr.18473s0055, Bostr.18473s0075, Bostr.18473s0080, Bostr.18473s0089, Bostr.18473s0093, Bostr.18473s0138, Bostr.18473s0175, Bostr.18473s0198,
Bostr.18473s0206, Bostr.18473s0210, Bostr.18473s0217, Bostr.18473s0231, Bostr.18473s0302, Bostr.18473s0317, Bostr.18473s0332, Bostr.18473s0334, Bostr.18473s0347, Bostr.18606s0001, Bostr.18975s0001, Bostr.19046s0009, Bostr.19046s0037, Bostr.19046s0060, Bostr.19046s0095, Bostr.19046s0096, Bostr.19236s0001, Bostr.19412s0001, Bostr.19412s0005, Bostr.19416s0004, Bostr.19424s0036, Bostr.19424s0043, Bostr.19424s0045, Bostr.19424s0109, Bostr.19424s0116,
Bostr.19424s0127, Bostr.19424s0139, Bostr.19424s0154, Bostr.19424s0187, Bostr.19424s0197, Bostr.19424s0223, Bostr.19424s0224, Bostr.19424s0273, Bostr.19424s0312, Bostr.19424s0356, Bostr.19424s0359, Bostr.19424s0383, Bostr.19424s0386, Bostr.19424s0424, Bostr.19424s0457, Bostr.19424s0466, Bostr.19424s0471, Bostr.19424s0542, Bostr.19424s0575, Bostr.19424s0622, Bostr.19424s0690, Bostr.19424s0776, Bostr.19424s0799, Bostr.19424s0833, Bostr.19424s0853,
Bostr.19424s0902, Bostr.19424s0921, Bostr.19424s0932, Bostr.19424s0933, Bostr.19424s0953, Bostr.19424s0973, Bostr.19424s1035, Bostr.19424s1041, Bostr.19424s1066, Bostr.19424s1078, Bostr.19424s1098, Bostr.19424s1124, Bostr.19559s0001, Bostr.20055s0024, Bostr.20055s0046, Bostr.20055s0053, Bostr.20129s0004, Bostr.20129s0036, Bostr.20129s0037, Bostr.20129s0054, Bostr.20129s0110, Bostr.20129s0169, Bostr.20129s0212, Bostr.20129s0235, Bostr.20129s0240,
Bostr.20129s0267, Bostr.20129s0269, Bostr.20129s0275, Bostr.20129s0290, Bostr.20129s0321, Bostr.20129s0337, Bostr.20129s0389, Bostr.20129s0455, Bostr.20129s0494, Bostr.20129s0535, Bostr.2021s0014, Bostr.2021s0054, Bostr.2021s0057, Bostr.2021s0066, Bostr.2021s0087, Bostr.20505s0014, Bostr.20505s0039, Bostr.20505s0052, Bostr.20505s0062, Bostr.20505s0088, Bostr.20505s0094, Bostr.20505s0139, Bostr.20505s0157, Bostr.20505s0175, Bostr.20505s0181,
Bostr.20821s0001, Bostr.20903s0046, Bostr.20903s0059, Bostr.20903s0074, Bostr.20903s0083, Bostr.20903s0101, Bostr.20903s0126, Bostr.20910s0012, Bostr.21132s0009, Bostr.21132s0013, Bostr.2128s0023, Bostr.2128s0056, Bostr.2128s0069, Bostr.2128s0081, Bostr.2128s0104, Bostr.2128s0167, Bostr.2128s0174, Bostr.21515s0001, Bostr.21524s0002, Bostr.21554s0008, Bostr.21554s0009, Bostr.21554s0013, Bostr.21554s0018, Bostr.21794s0002, Bostr.2199s0014,
Bostr.2199s0018, Bostr.2199s0025, Bostr.2199s0032, Bostr.22157s0005, Bostr.22157s0062, Bostr.22157s0063, Bostr.22157s0109, Bostr.22157s0117, Bostr.22157s0152, Bostr.22157s0157, Bostr.22157s0158, Bostr.22252s0047, Bostr.22252s0077, Bostr.22252s0173, Bostr.22252s0191, Bostr.22252s0217, Bostr.22252s0218, Bostr.22252s0259, Bostr.22252s0281, Bostr.22252s0295, Bostr.22252s0306, Bostr.22252s0322, Bostr.22252s0342, Bostr.22495s0004, Bostr.22598s0003,
Bostr.22685s0006, Bostr.23140s0001, Bostr.23615s0001, Bostr.23794s0009, Bostr.23794s0016, Bostr.23794s0036, Bostr.23794s0050, Bostr.23794s0100, Bostr.23794s0127, Bostr.23794s0224, Bostr.23794s0252, Bostr.23794s0263, Bostr.23794s0278, Bostr.23794s0293, Bostr.23794s0380, Bostr.23794s0465, Bostr.23794s0499, Bostr.23794s0526, Bostr.23794s0574, Bostr.23794s0671, Bostr.23794s0688, Bostr.23794s0719, Bostr.23794s0758, Bostr.23794s0774, Bostr.23794s0811,
Bostr.2392s0015, Bostr.2392s0058, Bostr.23997s0026, Bostr.24399s0010, Bostr.24399s0026, Bostr.24399s0038, Bostr.24399s0039, Bostr.24399s0041, Bostr.24399s0050, Bostr.24399s0071, Bostr.24513s0004, Bostr.24513s0005, Bostr.24513s0025, Bostr.24513s0037, Bostr.24513s0046, Bostr.24513s0063, Bostr.24513s0095, Bostr.24513s0128, Bostr.24513s0138, Bostr.24513s0145, Bostr.24513s0148, Bostr.24513s0215, Bostr.24976s0001, Bostr.25219s0016, Bostr.25219s0037,
Bostr.25219s0099, Bostr.25219s0120, Bostr.25219s0121, Bostr.25219s0157, Bostr.25219s0324, Bostr.25219s0376, Bostr.25219s0380, Bostr.25219s0417, Bostr.25219s0491, Bostr.25219s0524, Bostr.25281s0001, Bostr.25371s0001, Bostr.25375s0018, Bostr.25375s0027, Bostr.25453s0001, Bostr.25463s0030, Bostr.25463s0043, Bostr.25463s0044, Bostr.25463s0053, Bostr.25463s0076, Bostr.25463s0099, Bostr.25463s0134, Bostr.25463s0151, Bostr.25463s0163, Bostr.25463s0243,
Bostr.25463s0265, Bostr.25463s0278, Bostr.25463s0281, Bostr.25463s0353, Bostr.25463s0359, Bostr.25463s0374, Bostr.25463s0375, Bostr.25463s0387, Bostr.25494s0001, Bostr.25494s0031, Bostr.25494s0055, Bostr.25542s0011, Bostr.25542s0015, Bostr.25542s0016, Bostr.25542s0068, Bostr.25542s0121, Bostr.25542s0143, Bostr.25542s0163, Bostr.25542s0190, Bostr.25570s0005, Bostr.25570s0006, Bostr.2570s0015, Bostr.2570s0022, Bostr.2570s0044, Bostr.2570s0063,
Bostr.2570s0066, Bostr.2570s0155, Bostr.2570s0156, Bostr.2570s0175, Bostr.2570s0217, Bostr.2570s0219, Bostr.2570s0220, Bostr.2570s0232, Bostr.2570s0240, Bostr.2570s0249, Bostr.2590s0001, Bostr.25993s0029, Bostr.25993s0064, Bostr.25993s0076, Bostr.25993s0127, Bostr.25993s0136, Bostr.25993s0141, Bostr.25993s0221, Bostr.25993s0277, Bostr.25993s0352, Bostr.25993s0369, Bostr.25993s0382, Bostr.25993s0392, Bostr.25993s0395, Bostr.25993s0411,
Bostr.25993s0422, Bostr.25993s0432, Bostr.25993s0452, Bostr.25993s0461, Bostr.25993s0556, Bostr.25993s0578, Bostr.26128s0001, Bostr.26128s0002, Bostr.2618s0024, Bostr.2618s0025, Bostr.2618s0035, Bostr.2618s0043, Bostr.2618s0044, Bostr.2618s0065, Bostr.26326s0010, Bostr.26326s0021, Bostr.26326s0036, Bostr.26326s0048, Bostr.26326s0069, Bostr.26326s0070, Bostr.26326s0101, Bostr.26326s0102, Bostr.26326s0125, Bostr.26326s0126, Bostr.26326s0132,
Bostr.26326s0139, Bostr.26326s0172, Bostr.26326s0175, Bostr.26527s0058, Bostr.26527s0185, Bostr.26527s0191, Bostr.26527s0239, Bostr.26527s0260, Bostr.26527s0263, Bostr.26527s0276, Bostr.26527s0296, Bostr.26527s0299, Bostr.26527s0304, Bostr.26527s0330, Bostr.26527s0338, Bostr.26527s0359, Bostr.26527s0386, Bostr.26527s0405, Bostr.26527s0407, Bostr.26527s0408, Bostr.26527s0423, Bostr.26613s0006, Bostr.26675s0041, Bostr.26675s0046, Bostr.26675s0058,
Bostr.26675s0059, Bostr.26675s0069, Bostr.26675s0070, Bostr.26675s0095, Bostr.26675s0107, Bostr.26675s0140, Bostr.26675s0141, Bostr.26675s0168, Bostr.26675s0202, Bostr.26675s0218, Bostr.26675s0239, Bostr.26675s0249, Bostr.26675s0265, Bostr.26675s0273, Bostr.26675s0294, Bostr.26675s0318, Bostr.26675s0328, Bostr.26675s0346, Bostr.26675s0347, Bostr.26675s0372, Bostr.26675s0379, Bostr.26675s0396, Bostr.26675s0401, Bostr.26675s0446, Bostr.26681s0001,
Bostr.26689s0001, Bostr.26833s0048, Bostr.26833s0108, Bostr.26833s0109, Bostr.26833s0122, Bostr.26833s0139, Bostr.26833s0222, Bostr.26833s0231, Bostr.26833s0232, Bostr.26833s0240, Bostr.26833s0243, Bostr.26833s0244, Bostr.26833s0247, Bostr.26833s0257, Bostr.26833s0282, Bostr.26833s0287, Bostr.26833s0318, Bostr.26833s0364, Bostr.26833s0371, Bostr.26833s0394, Bostr.26833s0407, Bostr.26833s0444, Bostr.26833s0554, Bostr.26833s0569, Bostr.26833s0570,
Bostr.26833s0694, Bostr.26833s0745, Bostr.26833s0753, Bostr.26833s0777, Bostr.26833s0797, Bostr.26833s0800, Bostr.26833s0811, Bostr.26833s0812, Bostr.26833s0817, Bostr.26833s0824, Bostr.26833s0839, Bostr.26833s0921, Bostr.26833s0942, Bostr.26833s0951, Bostr.26959s0111, Bostr.26959s0128, Bostr.26959s0171, Bostr.26959s0189, Bostr.26959s0238, Bostr.26959s0247, Bostr.26959s0248, Bostr.26959s0286, Bostr.26959s0303, Bostr.26959s0306, Bostr.26959s0370,
Bostr.26959s0381, Bostr.26959s0382, Bostr.26959s0401, Bostr.26959s0403, Bostr.26959s0413, Bostr.27299s0001, Bostr.27895s0005, Bostr.27895s0035, Bostr.27895s0057, Bostr.27895s0059, Bostr.27895s0080, Bostr.27895s0109, Bostr.27895s0110, Bostr.27895s0147, Bostr.27895s0151, Bostr.27895s0152, Bostr.27895s0158, Bostr.27895s0160, Bostr.27895s0168, Bostr.27895s0169, Bostr.27991s0028, Bostr.27991s0035, Bostr.27991s0039, Bostr.27991s0111, Bostr.27991s0161,
Bostr.27991s0163, Bostr.27991s0196, Bostr.27991s0198, Bostr.27991s0217, Bostr.27991s0222, Bostr.28243s0005, Bostr.28243s0013, Bostr.28243s0014, Bostr.28243s0067, Bostr.28243s0072, Bostr.28625s0003, Bostr.28625s0004, Bostr.28625s0015, Bostr.28625s0033, Bostr.28625s0119, Bostr.28625s0128, Bostr.28625s0149, Bostr.28625s0182, Bostr.28625s0198, Bostr.28625s0233, Bostr.28625s0255, Bostr.28625s0256, Bostr.28625s0259, Bostr.28625s0287, Bostr.28625s0292,
Bostr.28625s0293, Bostr.28794s0007, Bostr.28794s0031, Bostr.28830s0001, Bostr.28830s0002, Bostr.28883s0001, Bostr.2902s0001, Bostr.2902s0002, Bostr.2902s0040, Bostr.2902s0140, Bostr.2902s0200, Bostr.2902s0276, Bostr.2902s0296, Bostr.2902s0317, Bostr.2902s0321, Bostr.29044s0001, Bostr.29044s0090, Bostr.29044s0101, Bostr.29044s0110, Bostr.29223s0005, Bostr.29223s0025, Bostr.29223s0031, Bostr.29223s0034, Bostr.29223s0056, Bostr.29223s0157,
Bostr.29223s0177, Bostr.29246s0018, Bostr.29246s0038, Bostr.29257s0001, Bostr.29268s0006, Bostr.29505s0031, Bostr.29514s0004, Bostr.29514s0015, Bostr.29514s0016, Bostr.29514s0020, Bostr.29514s0021, Bostr.29514s0039, Bostr.29514s0047, Bostr.29514s0049, Bostr.29514s0062, Bostr.29827s0014, Bostr.29827s0032, Bostr.29827s0034, Bostr.29827s0038, Bostr.29827s0064, Bostr.29827s0127, Bostr.29827s0129, Bostr.29827s0180, Bostr.29827s0207, Bostr.29827s0215,
Bostr.29827s0239, Bostr.29827s0245, Bostr.29827s0286, Bostr.2983s0058, Bostr.2983s0070, Bostr.2983s0085, Bostr.2983s0125, Bostr.2983s0142, Bostr.2983s0177, Bostr.29981s0002, Bostr.30057s0022, Bostr.30057s0093, Bostr.30222s0001, Bostr.30275s0011, Bostr.30275s0042, Bostr.30275s0056, Bostr.30275s0069, Bostr.30275s0087, Bostr.30275s0089, Bostr.30275s0098, Bostr.30275s0127, Bostr.30275s0132, Bostr.30275s0148, Bostr.30275s0150, Bostr.30275s0174,
Bostr.30275s0196, Bostr.30275s0231, Bostr.30275s0251, Bostr.30275s0262, Bostr.30275s0301, Bostr.30275s0332, Bostr.30275s0342, Bostr.30275s0410, Bostr.30275s0428, Bostr.30275s0453, Bostr.30275s0469, Bostr.30275s0470, Bostr.30275s0471, Bostr.30275s0481, Bostr.30275s0492, Bostr.30373s0002, Bostr.3127s0002, Bostr.3148s0048, Bostr.3148s0073, Bostr.3148s0097, Bostr.3148s0122, Bostr.3148s0125, Bostr.3148s0129, Bostr.3148s0138, Bostr.3148s0139,
Bostr.3148s0167, Bostr.3148s0198, Bostr.3148s0201, Bostr.3148s0216, Bostr.3148s0225, Bostr.3148s0271, Bostr.3279s0017, Bostr.3279s0026, Bostr.3288s0035, Bostr.3288s0036, Bostr.3288s0043, Bostr.3288s0052, Bostr.3288s0100, Bostr.3288s0175, Bostr.3359s0044, Bostr.3359s0070, Bostr.3359s0089, Bostr.3359s0111, Bostr.3359s0138, Bostr.3359s0146, Bostr.3359s0147, Bostr.3359s0176, Bostr.3359s0179, Bostr.3640s0016, Bostr.3640s0093,
Bostr.3640s0170, Bostr.3751s0013, Bostr.3751s0031, Bostr.3751s0044, Bostr.3877s0002, Bostr.3877s0007, Bostr.3877s0050, Bostr.3877s0051, Bostr.3877s0063, Bostr.3979s0001, Bostr.4485s0001, Bostr.4575s0001, Bostr.4824s0014, Bostr.4824s0029, Bostr.4825s0002, Bostr.4962s0001, Bostr.5022s0024, Bostr.5022s0034, Bostr.5022s0054, Bostr.5022s0112, Bostr.5022s0113, Bostr.5022s0131, Bostr.5022s0155, Bostr.5022s0156, Bostr.5224s0021,
Bostr.5252s0001, Bostr.5325s0063, Bostr.5325s0104, Bostr.5325s0113, Bostr.5325s0114, Bostr.5325s0130, Bostr.5325s0135, Bostr.5325s0140, Bostr.5325s0145, Bostr.5342s0013, Bostr.5763s0013, Bostr.5763s0025, Bostr.6128s0002, Bostr.6128s0005, Bostr.6192s0002, Bostr.6192s0004, Bostr.6192s0009, Bostr.6251s0004, Bostr.6251s0073, Bostr.6251s0075, Bostr.6251s0101, Bostr.6251s0113, Bostr.6251s0118, Bostr.6251s0120, Bostr.6251s0157,
Bostr.6251s0158, Bostr.6251s0162, Bostr.6251s0168, Bostr.6251s0174, Bostr.6300s0001, Bostr.6371s0001, Bostr.6758s0046, Bostr.6758s0047, Bostr.6758s0063, Bostr.6758s0083, Bostr.6769s0004, Bostr.6773s0006, Bostr.6773s0007, Bostr.6864s0002, Bostr.6864s0004, Bostr.6864s0007, Bostr.6864s0008, Bostr.6864s0010, Bostr.6864s0018, Bostr.6864s0025, Bostr.6864s0052, Bostr.6864s0122, Bostr.6864s0128, Bostr.6864s0144, Bostr.6864s0158,
Bostr.6864s0191, Bostr.6864s0208, Bostr.6864s0215, Bostr.6864s0217, Bostr.6864s0225, Bostr.6864s0241, Bostr.6864s0258, Bostr.7128s0003, Bostr.7128s0022, Bostr.7128s0026, Bostr.7128s0044, Bostr.7128s0062, Bostr.7128s0099, Bostr.7128s0114, Bostr.7128s0131, Bostr.7128s0132, Bostr.7128s0137, Bostr.7128s0139, Bostr.7128s0144, Bostr.7128s0151, Bostr.7128s0187, Bostr.7128s0193, Bostr.7128s0228, Bostr.7128s0303, Bostr.7128s0328,
Bostr.7128s0345, Bostr.7128s0383, Bostr.7128s0394, Bostr.7128s0395, Bostr.7128s0425, Bostr.7128s0437, Bostr.7128s0457, Bostr.7128s0496, Bostr.7128s0508, Bostr.7128s0514, Bostr.7128s0522, Bostr.7128s0543, Bostr.7128s0551, Bostr.7128s0562, Bostr.7128s0567, Bostr.7128s0568, Bostr.7128s0590, Bostr.7128s0618, Bostr.7128s0638, Bostr.7128s0681, Bostr.7128s0694, Bostr.7128s0708, Bostr.7200s0002, Bostr.7200s0029, Bostr.7200s0057,
Bostr.7200s0061, Bostr.7200s0062, Bostr.7200s0107, Bostr.7200s0149, Bostr.7200s0170, Bostr.7200s0174, Bostr.7200s0185, Bostr.7200s0192, Bostr.7305s0001, Bostr.7305s0022, Bostr.7305s0023, Bostr.7305s0024, Bostr.7305s0038, Bostr.7305s0080, Bostr.7305s0081, Bostr.7365s0047, Bostr.7365s0063, Bostr.7522s0001, Bostr.7867s0037, Bostr.7867s0044, Bostr.7867s0050, Bostr.7867s0063, Bostr.7867s0072, Bostr.7867s0129, Bostr.7867s0147,
Bostr.7867s0152, Bostr.7867s0204, Bostr.7867s0248, Bostr.7867s0270, Bostr.7867s0285, Bostr.7867s0307, Bostr.7867s0366, Bostr.7867s0380, Bostr.7867s0428, Bostr.7867s0430, Bostr.7867s0511, Bostr.7867s0548, Bostr.7867s0550, Bostr.7867s0593, Bostr.7867s0602, Bostr.7867s0615, Bostr.7867s0616, Bostr.7867s0623, Bostr.7867s0633, Bostr.7867s0652, Bostr.7867s0657, Bostr.7867s0662, Bostr.7867s0680, Bostr.7867s0740, Bostr.7867s0772,
Bostr.7867s0786, Bostr.7867s0792, Bostr.7867s0814, Bostr.7867s0818, Bostr.7867s0825, Bostr.7867s0828, Bostr.7867s0870, Bostr.7867s0881, Bostr.7867s0895, Bostr.7867s0915, Bostr.7867s0941, Bostr.7867s0962, Bostr.7867s0966, Bostr.7867s0981, Bostr.7867s1024, Bostr.7867s1028, Bostr.7867s1029, Bostr.7867s1088, Bostr.7867s1093, Bostr.7867s1095, Bostr.7867s1150, Bostr.7867s1152, Bostr.7867s1193, Bostr.7867s1246, Bostr.7867s1260,
Bostr.7867s1293, Bostr.7867s1294, Bostr.7867s1342, Bostr.7867s1343, Bostr.7867s1348, Bostr.7867s1349, Bostr.7867s1357, Bostr.7867s1378, Bostr.7867s1394, Bostr.7867s1406, Bostr.7867s1411, Bostr.7867s1412, Bostr.7867s1452, Bostr.7867s1484, Bostr.7867s1522, Bostr.7867s1524, Bostr.7867s1528, Bostr.7867s1549, Bostr.7867s1576, Bostr.7867s1581, Bostr.7867s1600, Bostr.7867s1624, Bostr.7903s0015, Bostr.7903s0017, Bostr.7903s0026,
Bostr.7903s0028, Bostr.7903s0055, Bostr.7903s0060, Bostr.7903s0085, Bostr.7903s0096, Bostr.7903s0097, Bostr.7903s0125, Bostr.7903s0144, Bostr.7903s0174, Bostr.8046s0001, Bostr.8169s0052, Bostr.8819s0028, Bostr.8819s0050, Bostr.8819s0101, Bostr.8819s0105, Bostr.9017s0009, Bostr.9345s0012, Bostr.9345s0038, Bostr.9345s0063, Bostr.9345s0075, Bostr.9600s0008, Bostr.9600s0010, Bostr.9600s0035, Bostr.9600s0048, Bostr.9638s0007,
Bostr.9638s0034, Bostr.9638s0047, Bostr.9638s0089, Bostr.9638s0107, Bostr.9638s0111, Bostr.9669s0001, Bostr.9686s0005, Bostr.9686s0016
